A KEGG organism pathway
Organism: Oscillibacter valericigenes (Prokaryotes > Bacteria > Clostridia > Oscillibacter)
Derived from the reference map by orthology, which does not show that the pathway is active here.

Reactions
- Propanoyl-CoA <=> Propenoyl-CoA. Electron-transferring flavoprotein + Propanoyl-CoA <=> Reduced electron-transferring flavoprotein + Propenoyl-CoA (R04432, EC 1.3.8.1). Catalysed by butyryl-CoA dehydrogenase: acdA (OBV_03770), acdA (OBV_16240).
- beta-Alanine <=> 3-Oxopropanoate. beta-Alanine + 2-Oxoglutarate <=> 3-Oxopropanoate + L-Glutamate (R00908, EC 2.6.1.19). Catalysed by 4-aminobutyrate aminotransferase: gabT (OBV_00810).
- 5,6-Dihydrouracil <=> 3-Ureidopropionate. 5,6-Dihydrouracil + H2O <=> 3-Ureidopropionate (R02269, EC 3.5.2.2). Catalysed by dihydropyrimidinase: OBV_26770.

This pathway is beta-Alanine metabolism - Oscillibacter valericigenes.
KEGG pathway ova00410
Class: Metabolism > Metabolism of other amino acids
